Biotin biosynthesis in Noviherbaspirillum sedimenti

Class: Cofactor biosynthesis. Proteins placed by automatic annotation (unreviewed entries).

Sub-pathway: 7,8-diaminononanoate from 8-amino-7-oxononanoate (SAM route)
Step 1 of 1: adenosylmethionine--8-amino-7-oxononanoate transaminase (EC 2.6.1.62). Genes: bioA (D3878_13715, A0A3A3G7G8)
  (8S)-8-amino-7-oxononanoate + S-adenosyl-L-methionine = S-adenosyl-4-methylsulfanyl-2-oxobutanoate + (7R,8S)-7,8-diammoniononanoate [RHEA:16861]

Sub-pathway: biotin from 7,8-diaminononanoate
Step 1 of 2: dethiobiotin synthase (EC 6.3.3.3). Genes: bioD (D3878_13705, A0A3A3GNH1)
  (7R,8S)-7,8-diammoniononanoate + CO2 + ATP = (4R,5S)-dethiobiotin + ADP + phosphate + 3 H(+) [RHEA:15805]
Step 2 of 2: biotin synthase (EC 2.8.1.6). Genes: bioB (D3878_13700, A0A3A3G6Y2), bioB (D3878_14580, A0A3A3G7D8), bioB (D3878_22340, A0A3A3GB29)
  (4R,5S)-dethiobiotin + (sulfur carrier)-SH + 2 reduced [2Fe-2S]-[ferredoxin] + 2 S-adenosyl-L-methionine = (sulfur carrier)-H + biotin + 2 5'-deoxyadenosine + 2 L-methionine + 2 oxidized [2Fe-2S]-[ferredoxin] [RHEA:22060]

Not placed at a step:
Member: 8-amino-7-oxononanoate synthase (EC 2.3.1.47). Genes: bioF (D3878_13710, A0A3A3G3J0)
  6-carboxyhexanoyl-[ACP] + L-alanine + H(+) = (8S)-8-amino-7-oxononanoate + holo-[ACP] + CO2 [RHEA:42288]
